Photosynthesis > photophosphorylation > photosystem II > assembly > HCF244-OHP assembly factor complex > scaffold component HCF244
Lotus japonicus, MapMan bin assignment (PLAZA 5.0)

Identifier: 1.1.1.3.7.1
Parent bin: Photosynthesis > photophosphorylation > photosystem II > assembly > HCF244-OHP assembly factor complex

Genes assigned to this bin (1):
- Lj1g0012573
